Coenzyme A biosynthesis in Roseovarius albus

Class: Cofactor biosynthesis. Proteins placed by automatic annotation (unreviewed entries).

Sub-pathway: CoA from (R)-pantothenate
Step 1 of 5: pantothenate kinase (EC 2.7.1.33). Genes: coaX (ROA7450_02477, A0A1X6ZFA4)
  (R)-pantothenate + ATP = (R)-4'-phosphopantothenate + ADP + H(+) [RHEA:16373]
Step 3 of 5: phosphopantothenoylcysteine decarboxylase (EC 4.1.1.36); phosphopantothenate--cysteine ligase (CTP) (EC 6.3.2.5). Genes: coaBC (ROA7450_02075, A0A1X6Z6Q5)
  N-[(R)-4-phosphopantothenoyl]-L-cysteine + H(+) = (R)-4'-phosphopantetheine + CO2 [RHEA:16793]
  (R)-4'-phosphopantothenate + L-cysteine + CTP = N-[(R)-4-phosphopantothenoyl]-L-cysteine + CMP + diphosphate + H(+) [RHEA:19397]
Step 4 of 5: pantetheine-phosphate adenylyltransferase (EC 2.7.7.3). Genes: coaD (ROA7450_02322, A0A1X6ZCJ5)
  (R)-4'-phosphopantetheine + ATP + H(+) = 3'-dephospho-CoA + diphosphate [RHEA:19801]
Step 5 of 5: dephospho-CoA kinase (EC 2.7.1.24). Genes: coaE (ROA7450_01951, A0A1X6Z524)
  3'-dephospho-CoA + ATP = ADP + CoA + H(+) [RHEA:18245]
